One subsystem of Bipolaris sorokiniana CarveFungi after stoichiometry correction (JorgeAEP/JorgeEspejel_MasterThesis), a genome-scale metabolic model of Bipolaris sorokiniana: 8 reactions and 6 genes.
The model file names no subsystems; reactions are grouped by the subsystem or pathway that their identifiers have in BiGG, VMH, KEGG or MetaCyc, so a group may be only a fragment of its pathway.

1. 4-Hydroxyphenylpyruvate:oxygen oxidoreductase (hydroxylating.decarboxylating) (1.13.11.27)
   3-(4-hydroxyphenyl)pyruvate + dioxygen -> CO2 + homogentisate  (cytosol)
   Genes: XP_007704185.1

2. S-adenosyl-L-methionine:3-hexaprenyl-4.5-dihydroxylate O-methyltransferase (2.1.1.114)
   3-hexaprenyl-4,5-dihydroxybenzoate + S-adenosyl-L-methionine zwitterion -> 3-hexaprenyl-4-hydroxy-5-methoxybenzoate + S-adenosyl-L-homocysteine zwitterion + H+  (mitochondrion)
   Genes: XP_007704404.1

3. carboxy lyase (4.1.1.-)
   3-hexaprenyl-4-hydroxy-5-methoxybenzoate -> 2-hexaprenyl-6-methoxyphenol + CO2  (mitochondrion)

4. (2.1.1.201)
   2-Hexaprenyl-6-methoxy-1,4-benzoquinone + S-adenosyl-L-methionine zwitterion -> 2-hexaprenyl-6-methoxy-3-methyl-1,4-benzoquinone + S-adenosyl-L-homocysteine zwitterion + 2 H+  (mitochondrion)
   Genes: XP_007695755.1

5. 2-hexaprenyl-3-methyl-6-methoxy-1.4-benzoquinone.acceptor:oxygen oxidoreductase (5-hydroxylating) (1.14.99.60)
   2-hexaprenyl-6-methoxy-3-methyl-1,4-benzoquinone + H+ + NADPH(4-) + dioxygen -> 2-hexaprenyl-5-hydroxy-6-methoxy-3-methyl-1,4-benzoquinone + H2O + NADP(3-)  (mitochondrion)
   Genes: XP_007695422.1

6. S-adenosyl-L-methionine:2-hexaprenyl-3-methyl-5-hydroxy-6-methoxy-1.4-benzoquinone 3-O-methyltransferase (2.1.1.64)
   2-hexaprenyl-5-hydroxy-6-methoxy-3-methyl-1,4-benzoquinone + S-adenosyl-L-methionine zwitterion -> S-adenosyl-L-homocysteine zwitterion + 2 H+ + ubiquinone-6  (mitochondrion)
   Genes: XP_007704404.1

7. L-tyrosine:2-oxoglutarate aminotransferase (2.6.1.1|2.6.1.5|2.6.1.9|2.6.1.57)
   3-(4-hydroxyphenyl)pyruvate + L-glutamate <-> 2-oxoglutarate + L-tyrosine zwitterion  (cytosol)
   Genes: XP_007696993.1

8. all-trans-hexaprenyl diphosphate:4-hydroxybenzoate hexaprenyltransferase (2.5.1.39)
   4-hydroxybenzoate + all-trans-hexaprenyl diphosphate -> 3-hexaprenyl-4-aminobenzoate + diphosphate(3-)  (mitochondrion)
   Genes: XP_007701655.1

Genes: XP_007704185.1, XP_007695422.1, XP_007704404.1, XP_007695755.1, XP_007696993.1, XP_007701655.1

Subsystem: Ubiquinone and other terpenoid-quinone biosynthesis